Proline degradation in Ponticoccus alexandrii C31

Genome GCF_016806125.1 (Alphaproteobacteria); 2 of 2 orthologous groups present.

- AdhE, Succinate-semialdehyde dehydrogenase (COG1012; EC 1.2.1.16): GQA70_RS01800 (WP_039615697.1, 485 aa), GQA70_RS03305 (WP_023849856.1, 479 aa), GQA70_RS06395 (WP_039616170.1, 485 aa), GQA70_RS07565 (WP_156145525.1, 219 aa), GQA70_RS11985 (WP_039616007.1, 499 aa), GQA70_RS14600 (WP_023851332.1, 461 aa), GQA70_RS14670 (WP_023851318.1, 504 aa), GQA70_RS18790 (WP_023851407.1, 490 aa), GQA70_RS19765 (WP_023851636.1, 498 aa), GQA70_RS20715 (WP_023849166.1, 508 aa), GQA70_RS20950 (WP_023849125.1, 484 aa), GQA70_RS20975 (WP_251374305.1, 372 aa), GQA70_RS21100 (WP_023850433.1, 467 aa), GQA70_RS21690 (WP_251374314.1, 246 aa), GQA70_RS22200 (WP_023852286.1, 484 aa), GQA70_RS23080 (WP_023849315.1, 470 aa), GQA70_RS23605 (WP_023852134.1, 478 aa), GQA70_RS23700 (WP_031323036.1, 487 aa)
  (1) succinate semialdehyde + NADP(+) + H2O = succinate + NADPH + 2 H(+). (2) succinate semialdehyde + NAD(+) + H2O = succinate + NADH + 2 H(+)
- PutA, Proline dehydrogenase (COG0506; EC 1.5.5.2): GQA70_RS16245 (WP_039616475.1, 1141 aa)
  L-proline + a quinone = (S)-1-pyrroline-5-carboxylate + a quinol + H(+)
